AMP biosynthesis via salvage pathway in Sulfitobacter marinus

Class: Purine metabolism. Proteins placed by automatic annotation (unreviewed entries).

Sub-pathway: AMP from ADP
Step 1 of 1: adenylate kinase (EC 2.7.4.3). Genes: adk (SAMN04488040_3477, A0A1I6VPL3)
  AMP + ATP = 2 ADP [RHEA:12973]

Sub-pathway: AMP from adenine
Step 1 of 1: adenine phosphoribosyltransferase (EC 2.4.2.7). Genes: apt (SAMN04488040_1421, A0A1I6RR68)
  AMP + diphosphate = 5-phospho-alpha-D-ribose 1-diphosphate + adenine [RHEA:16609]
